A KEGG organism pathway
Organism: Streptococcus pneumoniae INV200 (serotype 14) (Prokaryotes > Bacteria > Bacilli > Streptococcus)
The steps and any description are KEGG's general ones. This genome's genes are matched to them by orthology.

[Reaction sequence 1]
(1) Pyruvate + Thiamin diphosphate => 2-(alpha-Hydroxyethyl)thiamine diphosphate. Pyruvate + Thiamin diphosphate <=> 2-(alpha-Hydroxyethyl)thiamine diphosphate + CO2 (R00014, EC 1.2.4.1). Catalysed by pyruvate dehydrogenase E1 component subunit alpha: pdhA (SPNINV200_10620); pyruvate dehydrogenase E1 component subunit beta: pdhB (SPNINV200_10630).
(2) 2-(alpha-Hydroxyethyl)thiamine diphosphate + Enzyme N6-(lipoyl)lysine <=> [Dihydrolipoyllysine-residue acetyltransferase] S-acetyldihydrolipoyllysine + Thiamin diphosphate (R03270, EC 1.2.4.1). Catalysed by pyruvate dehydrogenase E1 component subunit alpha: pdhA; pyruvate dehydrogenase E1 component subunit beta: pdhB.
(3) [Dihydrolipoyllysine-residue acetyltransferase] S-acetyldihydrolipoyllysine <=> Acetyl-CoA + Enzyme N6-(dihydrolipoyl)lysine. Acetyl-CoA + Enzyme N6-(dihydrolipoyl)lysine <=> CoA + [Dihydrolipoyllysine-residue acetyltransferase] S-acetyldihydrolipoyllysine (R02569, EC 2.3.1.12). Catalysed by pyruvate dehydrogenase E2 component (dihydrolipoyllysine-residue acetyltransferase): acoC (SPNINV200_10640).
  Alternative to steps 1-3: Pyruvate => Acetyl-CoA. Pyruvate + CoA + NAD+ <=> Acetyl-CoA + CO2 + NADH + H+ (R00209, EC 1.2.1.104). Catalysed by pyruvate dehydrogenase E1 component subunit alpha: pdhA; pyruvate dehydrogenase E1 component subunit beta: pdhB; dihydrolipoyl dehydrogenase: acoL (SPNINV200_10650); pyruvate dehydrogenase E2 component (dihydrolipoyllysine-residue acetyltransferase): acoC.
(4) Enzyme N6-(dihydrolipoyl)lysine <=> Enzyme N6-(lipoyl)lysine. Enzyme N6-(dihydrolipoyl)lysine + NAD+ <=> Enzyme N6-(lipoyl)lysine + NADH + H+ (R07618, EC 1.8.1.4). Catalysed by dihydrolipoyl dehydrogenase: acoL.

[Compounds on the reference map, across all species]
Pyruvate; Acetyl-CoA; 2-Oxoglutarate; Oxaloacetate; Succinate; Thiamin diphosphate; Phosphoenolpyruvate; Succinyl-CoA; Fumarate; (S)-Malate; Citrate; Isocitrate; cis-Aconitate; 2-(alpha-Hydroxyethyl)thiamine diphosphate; Oxalosuccinate; 3-Carboxy-1-hydroxypropyl-ThPP; Enzyme N6-(lipoyl)lysine; Enzyme N6-(dihydrolipoyl)lysine; [Dihydrolipoyllysine-residue succinyltransferase] S-succinyldihydrolipoyllysine; [Dihydrolipoyllysine-residue acetyltransferase] S-acetyldihydrolipoyllysine

Name of this pathway: Citrate cycle (TCA cycle) - Streptococcus pneumoniae INV200 (serotype 14)
KEGG pathway snv00020
Class: Metabolism > Carbohydrate metabolism

The citrate cycle (TCA cycle, Krebs cycle) is an important aerobic pathway for the final steps of the oxidation of carbohydrates and fatty acids. The cycle starts with acetyl-CoA, the activated form of acetate, derived from glycolysis and pyruvate oxidation for carbohydrates and from beta oxidation of fatty acids. The two-carbon acetyl group in acetyl-CoA is transferred to the four-carbon compound of oxaloacetate to form the six-carbon compound of citrate. In a series of reactions two carbons in citrate are oxidized to CO2 and the reaction pathway supplies NADH for use in the oxidative phosphorylation and other metabolic processes. The pathway also supplies important precursor metabolites including 2-oxoglutarate. At the end of the cycle the remaining four-carbon part is transformed back to oxaloacetate. According to the genome sequence data, many organisms seem to lack genes for the full cycle, but contain genes for specific segments.

[Modules complete in this genome]
  Pyruvate oxidation, pyruvate => acetyl-CoA (M00307)

[Related pathways]
  Glycolysis / Gluconeogenesis; Ascorbate and aldarate metabolism; Fatty acid biosynthesis; Oxidative phosphorylation; Arginine biosynthesis; Alanine, aspartate and glutamate metabolism; Valine, leucine and isoleucine degradation; D-Amino acid metabolism; Glyoxylate and dicarboxylate metabolism
